Organism: Weissella paramesenteroides ATCC 33313. Proteins placed by automatic annotation (unreviewed entries).

Other members. Genes: folA (HMPREF0877_1575, C5RC79)

Pathway: tetrahydrofolate biosynthesis (cofactor biosynthesis) in Weissella paramesenteroides ATCC 33313.
